N(7)-methylguanine-tRNA biosynthesis in Flavobacterium profundi

Class: tRNA modification. Proteins placed by automatic annotation (unreviewed entries).

Member: tRNA (guanine(46)-N(7))-methyltransferase (EC 2.1.1.33). Genes: trmB (GOQ30_12915, A0A6I4IT93)
  guanosine(46) in tRNA + S-adenosyl-L-methionine = N(7)-methylguanosine(46) in tRNA + S-adenosyl-L-homocysteine [RHEA:42708]
